Isoprenoid biosynthesis in Cyclonatronum proteinivorum Omega

Genome GCF_003353065.1 (Other_Bacteria); 12 of 18 orthologous groups present.

- GlpA, Glycerol-3-phosphate dehydrogenase (COG0578; EC 1.1.5.3): CYPRO_RS14970 (WP_114985386.1, 520 aa)
- GpsA, Glycerol-3-phosphate dehydrogenase (COG0240; EC 1.1.1.94): CYPRO_RS01795 (WP_114985658.1, 343 aa)
- DAK1, Dihydroxyacetone kinase (COG2376; EC 2.7.1.29;EC 2.7.1.121): CYPRO_RS14950 (WP_114985383.1, 211 aa), CYPRO_RS14955 (WP_114985384.1, 357 aa)
- HMG1, Hydroxymethylglutaryl-CoA reductase (COG1257; EC 1.1.1.34): CYPRO_RS01840 (WP_114982965.1, 516 aa)
- LldD, Isopentenyl-diphosphate delta-isomerase (COG1304; EC 5.3.3.2): CYPRO_RS07960 (WP_114984110.1, 336 aa)
- Dxr, 1-deoxy-D-xylulose 5-phosphate reductoisomerase (COG0743; EC 1.1.1.267): CYPRO_RS08905 (WP_114985748.1, 386 aa)
- IspA, Geranylgeranyl pyrophosphate synthase (COG0142; EC 2.5.1.10): CYPRO_RS07965 (WP_114984111.1, 328 aa), CYPRO_RS11275 (WP_240644741.1, 340 aa)
- IspD, 2-C-methyl-D-erythritol 4-phosphate cytidylyltransferase (COG1211; EC 2.7.7.60): CYPRO_RS16835 (WP_124245529.1, 389 aa)
- IspE, 4-diphosphocytidyl-2-C-methyl-D-erythritol 2-phosphate synthase (COG1947; EC 2.7.1.148): CYPRO_RS13530 (WP_114985119.1, 290 aa)
- IspF, 2-C-methyl-D-erythritol 2,4-cyclodiphosphate synthase (COG0245; EC 4.6.1.12): CYPRO_RS16835 (WP_124245529.1, 389 aa)
- IspG, 4-hydroxy-3-methylbut-2-enyl diphosphate synthase IspG/GcpE (COG0821; EC 1.17.7.1;EC 1.17.7.3): CYPRO_RS12405 (WP_114984916.1, 410 aa)
- IspH, 4-Hydroxy-3-methylbut-2-enyl diphosphate reductase IspH (COG0761; EC 1.17.7.4): CYPRO_RS00070 (WP_114982550.1, 414 aa)
Not found in this genome: GldA (COG0371), PksG (COG3425), ERG12 (COG1577), ERG8 (COG3890), MVD1 (COG3407), Idi (COG1443)
